Bacillus thuringiensis B401

Carbohydrate-active enzymes of this genome, by CAZy family (locus or protein name [GenBank protein]).
Taxonomy ID: 1428
Lineage: cellular organisms; Bacteria; Bacillati; Bacillota; Bacilli; Caryophanales; Bacillaceae; Bacillus; Bacillus cereus group
Glycoside Hydrolases (GH) in 38 proteins; GlycosylTransferases (GT) in 51 proteins; Carbohydrate Esterases (CE) in 12 proteins; Auxiliary Activitys (AA) in 3 proteins; Carbohydrate-Binding Modules (CBM) in 18 proteins

GH1
  K8Z39_12375 [UEK80833.1]
GH4
  K8Z39_03075 (CelF) [UEK79099.1]
GH5
  K8Z39_13590 [UEK81056.1]
GH8
  K8Z39_17575 [UEK76328.1]
GH13
  K8Z39_29060 [UEK78433.1]
  K8Z39_25035 [UEK81527.1]
  K8Z39_13860 (AmyS) [UEK81107.1]
  K8Z39_27900 (TreC) [UEK78227.1]
  K8Z39_10790 (MalL) [UEK80529.1]
GH18
  K8Z39_12550 [UEK80865.1]
GH18+CBM2
  K8Z39_28985 [UEK78419.1]
GH23
  K8Z39_22565 [UEK77233.1]
  K8Z39_33510 (fragment) [UEK82185.1]
  K8Z39_33500 (fragment) [UEK82183.1]
  K8Z39_18890 [UEK76554.1]
  K8Z39_31485 [UEK81693.1]
GH25
  K8Z39_19800 [UEK76721.1]
  K8Z39_09620 [UEK80310.1]
  K8Z39_12755 [UEK80900.1]
  K8Z39_35000 [UEK82516.1]
  K8Z39_16865 [UEK76201.1]
GH73
  K8Z39_34760 [UEK82468.1]
  K8Z39_26590 [UEK78002.1]
  K8Z39_34130 [UEK82378.1]
  K8Z39_18775 [UEK76541.1]
GH113
  K8Z39_14875 [UEK81289.1]
GH126
  K8Z39_03015 [UEK79087.1]
GH170
  K8Z39_27010 [UEK78083.1]
  K8Z39_26860 [UEK78054.1]
  K8Z39_27040 [UEK78089.1]
GHnc
  K8Z39_32895 [UEK82145.1]
  K8Z39_21430 [UEK77019.1]
  K8Z39_33720 [UEK82307.1]
GT1
  K8Z39_20905 [UEK76923.1]
  K8Z39_16985 [UEK76223.1]
  K8Z39_17800 [UEK76369.1]
GT2
  K8Z39_02770 [UEK79039.1]
  K8Z39_01975 [UEK78885.1]
  K8Z39_14120 [UEK81156.1]
  K8Z39_22920 [UEK77301.1]
  K8Z39_02785 [UEK79042.1]
  K8Z39_24790 [UEK77662.1]
  K8Z39_01960 [UEK78882.1]
  K8Z39_02790 [UEK79043.1]
  K8Z39_20010 [UEK76760.1]
  K8Z39_24770 [UEK77658.1]
  K8Z39_01945 [UEK78879.1]
GT2+GT2
  K8Z39_28700 [UEK78363.1]
  K8Z39_15905 [UEK81481.1]
  K8Z39_15895 [UEK76020.1]
  K8Z39_21560 [UEK77044.1]
  K8Z39_15925 [UEK76025.1]
  K8Z39_15900 [UEK76021.1]
  K8Z39_31280 [UEK81660.1]
  K8Z39_28685 [UEK81545.1]
GT4
  K8Z39_22915 [UEK77300.1]
  K8Z39_02780 [UEK79041.1]
  K8Z39_06050 [UEK79628.1]
  K8Z39_02005 [UEK78890.1]
  K8Z39_23175 (BshA) [UEK77349.1]
GT4+GT2
  K8Z39_29560 [UEK78524.1]
GT5
  K8Z39_05485 (GlgA) [UEK79519.1]
GT26
  K8Z39_16630 [UEK76157.1]
  K8Z39_02010 [UEK78891.1]
GT28
  K8Z39_28665 [UEK78358.1]
  K8Z39_11625 (MurG) [UEK81451.1]
  K8Z39_12435 [UEK80844.1]
  K8Z39_09280 (MurG) [UEK80247.1]
GT35
  K8Z39_05490 (GlgP) [UEK79520.1]
GT51
  K8Z39_02240 [UEK78937.1]
  K8Z39_23105 [UEK77335.1]
  K8Z39_19735 [UEK76709.1]
  K8Z39_28340 [UEK78312.1]
  K8Z39_23580 [UEK77429.1]
  K8Z39_25535 [UEK77807.1]
GT102
  K8Z39_20005 [UEK76759.1]
GT119
  K8Z39_11620 (SpovE) [UEK80685.1]
  K8Z39_11130 [UEK80595.1]
  K8Z39_18640 [UEK76519.1]
  K8Z39_10060 [UEK80393.1]
  K8Z39_24795 [UEK77663.1]
GT121
  K8Z39_22925 [UEK77302.1]
GTnc+GTnc
  K8Z39_13655 [UEK81068.1]
CE4
  K8Z39_03100 [UEK79104.1]
  K8Z39_16280 [UEK76090.1]
  K8Z39_00775 (PdaB) [UEK78686.1]
  K8Z39_12150 [UEK80789.1]
  K8Z39_13095 (PdaB) [UEK80963.1]
  K8Z39_15165 [UEK81343.1]
  K8Z39_21400 [UEK77013.1]
  K8Z39_18755 [UEK76537.1]
  K8Z39_21470 [UEK77026.1]
  K8Z39_28790 (PdaA) [UEK78381.1]
CE9
  K8Z39_10590 (NagA) [UEK81440.1]
CE14
  K8Z39_23180 (Bshb1) [UEK77350.1]
AA10
  K8Z39_16840 [UEK76196.1]
AA10+CBM5
  K8Z39_16990 [UEK76224.1]
  K8Z39_13700 [UEK81077.1]
CBM5
  K8Z39_13595 [UEK81057.1]
CBM16
  K8Z39_03795 [UEK79229.1]
CBM34+GH13
  K8Z39_10795 [UEK80530.1]
CBM41+CBM48+GH13
  K8Z39_17315 (PulA) [UEK76281.1]
CBM48+GH13
  K8Z39_05470 (GlgB) [UEK79516.1]
CBM50
  K8Z39_23460 [UEK77405.1]
  K8Z39_23425 [UEK77398.1]
  K8Z39_07620 (SpoviD) [UEK79928.1]
  K8Z39_08090 (ExsA) [UEK80020.1]
CBM50+CBM50
  K8Z39_12360 [UEK80830.1]
CBM50+CBM50+GH18
  K8Z39_13150 [UEK80973.1]
CBM68+CBM48+GH13
  K8Z39_06330 (PulA) [UEK79684.1]
CBM92
  K8Z39_13610 [UEK81060.1]